Galactose metabolism in Peptacetobacter hominis

Class: Carbohydrate metabolism. Proteins placed by automatic annotation (unreviewed entries).

Member: UDP-glucose 4-epimerase (EC 5.1.3.2). Genes: galE (EXD82_06720, A0A544QUX2)
  UDP-alpha-D-glucose = UDP-alpha-D-galactose [RHEA:22168]
